Aminobenzoate degradation - Achromobacter aegrifaciens
KEGG pathway aaeg00627
Organism: Achromobacter aegrifaciens (Prokaryotes > Bacteria > Betaproteobacteria > Achromobacter)
The steps and any description are KEGG's general ones. This genome's genes are matched to them by orthology.
Class: Metabolism > Xenobiotics biodegradation and metabolism

Reactions
Anthranilate => Catechol. Anthranilate + Oxygen + NADH + H+ <=> Catechol + Ammonia + CO2 + NAD+ (R00823, EC 1.14.12.1). Catalysed by anthranilate 1,2-dioxygenase large subunit: RA224_13525, RA224_20470; anthranilate 1,2-dioxygenase small subunit: RA224_13520, RA224_20475.
Anthranilate => Catechol. Anthranilate + Oxygen + NADPH + H+ <=> Catechol + Ammonia + CO2 + NADP+ (R00825, EC 1.14.12.1). Catalysed by anthranilate 1,2-dioxygenase large subunit: RA224_13525, RA224_20470; anthranilate 1,2-dioxygenase small subunit: RA224_13520, RA224_20475.
2,3-Dihydroxybenzoate => Catechol. 2,3-Dihydroxybenzoate <=> Catechol + CO2 (R00821, EC 4.1.1.46). Catalysed by 2,3-dihydroxybenzoate decarboxylase: RA224_20495.
Anthranilate => Anthraniloyl-CoA. ATP + Anthranilate + CoA <=> AMP + Diphosphate + Anthraniloyl-CoA (R00982, EC 6.2.1.32). Catalysed by 2-aminobenzoate-CoA ligase: RA224_29520.
Anthraniloyl-CoA => 2-Amino-5-oxocyclohex-1-enecarbonyl-CoA. Anthraniloyl-CoA + Oxygen + 2 NADH + 2 H+ <=> 2-Amino-5-oxocyclohex-1-enecarbonyl-CoA + H2O + 2 NAD+ (R03998, EC 1.14.13.40). Catalysed by anthraniloyl-CoA monooxygenase: RA224_29540.
Anthraniloyl-CoA => 2-Amino-5-oxocyclohex-1-enecarbonyl-CoA. Anthraniloyl-CoA + Oxygen + 2 NADPH + 2 H+ <=> 2-Amino-5-oxocyclohex-1-enecarbonyl-CoA + H2O + 2 NADP+ (R03999, EC 1.14.13.40). Catalysed by anthraniloyl-CoA monooxygenase: RA224_29540.
Benzoyl phosphate => Benzoate. Benzoyl phosphate + H2O <=> Benzoate + Orthophosphate (R01421, EC 3.6.1.7). Catalysed by acylphosphatase: RA224_00110.
Benzoate => Benzoyl-CoA. ATP + Benzoate + CoA <=> AMP + Diphosphate + Benzoyl-CoA (R01422, EC 6.2.1.25). Catalysed by benzoate-CoA ligase: RA224_07430.
Vanillate => 3,4-Dihydroxybenzoate. Vanillate + Oxygen + NADH + H+ <=> 3,4-Dihydroxybenzoate + NAD+ + H2O + Formaldehyde (R05274, EC 1.14.13.82). Catalysed by vanillate monooxygenase ferredoxin subunit: RA224_08780, RA224_28245.
(S)-4-Hydroxymandelate => 4-Hydroxyphenylglyoxylate. (S)-4-Hydroxymandelate + Acceptor <=> 4-Hydroxyphenylglyoxylate + Reduced acceptor (R04160, EC 1.1.99.31). Catalysed by (S)-mandelate dehydrogenase: RA224_14795.
2-Aminophenol => 2-Aminomuconate semialdehyde. 2-Aminophenol + Oxygen <=> 2-Aminomuconate semialdehyde (R05405, EC 1.13.11.74). Catalysed by 2-aminophenol/2-amino-5-chlorophenol 1,6-dioxygenase subunit alpha: RA224_19705; 2-aminophenol/2-amino-5-chlorophenol 1,6-dioxygenase subunit beta: cnbCb (RA224_19710).
(S)-Mandelate => alpha-Oxo-benzeneacetic acid. (S)-Mandelate + FMN <=> alpha-Oxo-benzeneacetic acid + Reduced FMN (R07664, EC 1.1.99.31). Catalysed by (S)-mandelate dehydrogenase: RA224_14795.
Phenol => 4-Hydroxybenzoate. 4-Hydroxybenzoate <=> Phenol + CO2 (R01238, EC 4.1.1.61). Catalysed by flavin prenyltransferase: RA224_29645.
Nitrobenzene => Catechol. Nitrobenzene + Oxygen + NADH + H+ <=> Catechol + Nitrite + NAD+ (R07706, EC 1.14.12.23). Catalysed by naphthalene 1,2-dioxygenase ferredoxin component: RA224_13530, RA224_27675.
Crotonoyl-CoA => (S)-3-Hydroxybutanoyl-CoA. (S)-3-Hydroxybutanoyl-CoA <=> Crotonoyl-CoA + H2O (R03026, EC 4.2.1.17). Catalysed by enoyl-CoA hydratase: RA224_01830.
Benzonitrile => Benzoate. Benzonitrile + 2 H2O <=> Benzoate + Ammonia (R05591, EC 3.5.5.1). Catalysed by nitrilase: RA224_26600, RA224_26695.
Benzamide => Benzoate. Benzamide + H2O <=> Benzoate + Ammonia (R05590, EC 3.5.1.4). Catalysed by amidase: RA224_00720, RA224_01790, RA224_05480, RA224_08205, RA224_14885, RA224_15650, RA224_20340, RA224_22810.
2-Pyrone-4,6-dicarboxylate => (1E)-4-Oxobut-1-ene-1,2,4-tricarboxylate. 2-Pyrone-4,6-dicarboxylate + H2O <=> (1E)-4-Oxobut-1-ene-1,2,4-tricarboxylate (R04277, EC 3.1.1.57). Catalysed by 2-pyrone-4,6-dicarboxylate lactonase: RA224_22990.
